Organism: Mus musculus
Source: Rat Genome Database disease ontology annotations
Evidence codes: ISO sequence orthology

Genes annotated directly (3):
- Apob (apolipoprotein B): ISO from ClinVar PMID:11940084; ISO PMID:16728468 | susceptibility, ISO PMID:3473077
- Apoc2 (apolipoprotein C2): ISO PMID:2242096
- Pcsk9 (proprotein convertase subtilisin/kexin type 9): ISO from ClinVar PMID:11668641; ISO PMID:16619215

Further genes annotated to more specific terms (6):
Angptl3, Dcdc2a, Lipa, Mttp, Pitpna, Sar1b

Disease: hypobetalipoproteinemia
A hypolipoproteinemia characterized by permanently low levels of apolipoprotein B and LDL cholesterol resulting from an impaired ability to absorb and transport fats.
Identifier: DOID:1390
Synonyms: familial hypobetalipoproteinemia; FHBL; hypo beta lipoproteinemia; hypo beta lipoproteinemias; hypobetalipoproteinemias
Parent terms: is a hypolipoproteinemia
Child terms with annotated genes: chylomicron retention disease (3); familial hypobetalipoproteinemia 2 (2); familial hypobetalipoproteinemia 1 (2); abetalipoproteinemia (2)
